Protein ubiquitination in Colletotrichum sublineola

Class: Protein modification. Proteins placed by automatic annotation (unreviewed entries).

Other members. Genes: CSUB01_00197 (A0A066X1V6), CSUB01_10458 (A0A066X1Y9), CSUB01_02463 (A0A066X3J3), CSUB01_00517 (A0A066X3T3), CSUB01_01845 (A0A066X4X9), CSUB01_05258 (A0A066X5N6), CSUB01_00731 (A0A066X5W5), CSUB01_02053 (A0A066X8K3), CSUB01_03342 (A0A066X965), CSUB01_00451 (A0A066X9Z2), CSUB01_03938 (A0A066XCQ6), CSUB01_01103 (A0A066XIG1), CSUB01_05187 (A0A066XJ84), CSUB01_05787 (A0A066XNE9), CSUB01_01183 (A0A066XNR4), CSUB01_09152 (A0A066XQ73), CSUB01_01615 (A0A066XQY7), CSUB01_06701 (A0A066XUQ8), CSUB01_09204 (A0A066XVF1)
